Pantothenate and CoA biosynthesis - Balearica regulorum gibbericeps (East African grey crowned-crane)
KEGG pathway breg00770
Organism: Balearica regulorum gibbericeps (East African grey crowned-crane) (Eukaryotes > Animals > Birds > other Neoaves)
The steps and any description are KEGG's general ones. This genome's genes are matched to them by orthology.
Only part of this genome's gene assignments is listed here.
Class: Metabolism > Metabolism of cofactors and vitamins

Reactions:
* (R)-4'-Phosphopantothenoyl-L-cysteine => Pantetheine 4'-phosphate. (R)-4'-Phosphopantothenoyl-L-cysteine <=> Pantetheine 4'-phosphate + CO2 (R03269, EC 4.1.1.36). Catalysed by phosphopantothenoylcysteine decarboxylase: PPCDC (104635199).
* L-Valine <=> 3-Methyl-2-oxobutanoic acid. L-Valine + 2-Oxoglutarate <=> 3-Methyl-2-oxobutanoic acid + L-Glutamate (R01214, EC 2.6.1.42). Catalysed by branched-chain amino acid aminotransferase: BCAT1 (104643101).
* L-Aspartate => beta-Alanine. L-Aspartate <=> beta-Alanine + CO2 (R00489, EC 4.1.1.11). Catalysed by sulfinoalanine decarboxylase / aspartate 1-decarboxylase: GADL1 (104639133).
* Pantothenate => D-4'-Phosphopantothenate. ATP + Pantothenate <=> ADP + D-4'-Phosphopantothenate (R03018, EC 2.7.1.33). Catalysed by type II pantothenate kinase: PANK3 (104629108), PANK2 (104630221), PANK1 (104632682).
* 3-Aminopropanal => beta-Alanine. 3-Aminopropanal + NAD+ + H2O <=> beta-Alanine + NADH + H+ (R00904, EC 1.2.1.3). Catalysed by aldehyde dehydrogenase (NAD+): ALDH2 (104637440).
* Pantetheine 4'-phosphate <=> Dephospho-CoA. Dephospho-CoA + H2O <=> Pantetheine 4'-phosphate + AMP (R03036, EC 3.6.1.9). Catalysed by ectonucleotide pyrophosphatase/phosphodiesterase family member 1/3: ENPP3 (104635480), ENPP1 (104639445).
* CoA + Apo-[acyl-carrier protein] => Acyl-carrier protein + Adenosine 3',5'-bisphosphate. CoA + Apo-[acyl-carrier protein] <=> Adenosine 3',5'-bisphosphate + Acyl-carrier protein (R01625, EC 2.7.8.-). Catalysed by 4'-phosphopantetheinyl transferase: AASDHPPT (104629628).
* 5,6-Dihydrouracil => 3-Ureidopropionate. 5,6-Dihydrouracil + H2O <=> 3-Ureidopropionate (R02269, EC 3.5.2.2). Catalysed by dihydropyrimidinase: 104630796.
* 3-Ureidopropionate => beta-Alanine. 3-Ureidopropionate + H2O <=> beta-Alanine + CO2 + Ammonia (R00905, EC 3.5.1.6). Catalysed by beta-ureidopropionase: UPB1 (104630039).
* Pantetheine => Pantetheine 4'-phosphate. ATP + Pantetheine <=> ADP + Pantetheine 4'-phosphate (R02971, EC 2.7.1.33). Catalysed by type II pantothenate kinase: PANK3, PANK2, PANK1.
* Pantetheine => Pantothenate. Pantetheine + H2O <=> Pantothenate + Cysteamine (R02973, EC 3.5.1.92). Catalysed by pantetheine hydrolase: 104640481, 104640482, 104641728.
* N-((R)-Pantothenoyl)-L-cysteine => (R)-4'-Phosphopantothenoyl-L-cysteine. ATP + N-((R)-Pantothenoyl)-L-cysteine <=> ADP + (R)-4'-Phosphopantothenoyl-L-cysteine (R04391, EC 2.7.1.33). Catalysed by type II pantothenate kinase: PANK3, PANK2, PANK1.
